MapMan bin: Cellular respiration > tricarboxylic acid cycle
Species: Oryza sativa ssp. japonica
Database: MapMan bin assignment (PLAZA 5.0)
Identifier: 2.3
Parent bin: Cellular respiration
Child terms with annotated genes: Cellular respiration > tricarboxylic acid cycle > citrate synthase (2); Cellular respiration > tricarboxylic acid cycle > aconitase (3); Cellular respiration > tricarboxylic acid cycle > isocitrate dehydrogenase heterodimer (3); Cellular respiration > tricarboxylic acid cycle > 2-oxoglutarate dehydrogenase complex (5); Cellular respiration > tricarboxylic acid cycle > succinyl-CoA ligase heterodimer (2); Cellular respiration > tricarboxylic acid cycle > succinate dehydrogenase complex (14); Cellular respiration > tricarboxylic acid cycle > fumarase (1); Cellular respiration > tricarboxylic acid cycle > mitochondrial NAD-dependent malate dehydrogenase (2); Cellular respiration > tricarboxylic acid cycle > mitochondrial NAD-dependent malic enzyme (2)

Cellular respiration > tricarboxylic acid cycle > citrate synthase (2):
- LOC4350660 (citrate synthase 4, mitochondrial)
- LOC4328598 (citrate synthase 4, mitochondrial)

Cellular respiration > tricarboxylic acid cycle > aconitase (3):
LOC4331547, LOC9270306, LOC4340833

Cellular respiration > tricarboxylic acid cycle > isocitrate dehydrogenase heterodimer (3):
- LOC4324442 (isocitrate dehydrogenase [NAD] catalytic subunit 5, mitochondrial)
- LOC4329858 (isocitrate dehydrogenase [NAD] regulatory subunit 1, mitochondrial)
- LOC4336169 (isocitrate dehydrogenase [NAD] regulatory subunit 1, mitochondrial)

Cellular respiration > tricarboxylic acid cycle > 2-oxoglutarate dehydrogenase complex (5):
LOC4326980, LOC4335673, LOC4335689, LOC4344403, LOC9266803

Cellular respiration > tricarboxylic acid cycle > succinyl-CoA ligase heterodimer (2):
- LOC4330016 (succinate--CoA ligase [ADP-forming] subunit beta, mitochondrial-like)
- LOC4343710 (succinate--CoA ligase [ADP-forming] subunit alpha, mitochondrial-like)

Cellular respiration > tricarboxylic acid cycle > succinate dehydrogenase complex (14):
- LOC112939252 (succinate dehydrogenase subunit 8A, mitochondrial)
- LOC112939253 (succinate dehydrogenase subunit 8B, mitochondrial)
- LOC4326521 (succinate dehydrogenase subunit 4, mitochondrial-like)
- LOC4328125 (succinate dehydrogenase subunit 3-1, mitochondrial-like)
- LOC4335816 (succinate dehydrogenase subunit 5, mitochondrial-like)
- LOC4338591 (succinate dehydrogenase subunit 4, mitochondrial-like)
- LOC4340186 (uncharacterized LOC4340186)
- LOC4342350 (succinate dehydrogenase [ubiquinone] flavoprotein subunit, mitochondrial-like)
- LOC4343404 (succinate dehydrogenase subunit 3-2, mitochondrial-like)
- LOC4344494 (succinate dehydrogenase subunit 6, mitochondrial-like)
- LOC4344541 (succinate dehydrogenase [ubiquinone] iron-sulfur subunit 1, mitochondrial-like)
- LOC4346890 (succinate dehydrogenase [ubiquinone] iron-sulfur subunit 2, mitochondrial-like)
- LOC4346939 (succinate dehydrogenase subunit 7, mitochondrial-like)
- LOC4350629 (succinate dehydrogenase assembly factor 2, mitochondrial)

Cellular respiration > tricarboxylic acid cycle > fumarase (1):
- LOC4332774 (fumarate hydratase 1, mitochondrial)

Cellular respiration > tricarboxylic acid cycle > mitochondrial NAD-dependent malate dehydrogenase (2):
- LOC4326249 (malate dehydrogenase, mitochondrial)
- LOC4339682 (malate dehydrogenase, mitochondrial)

Cellular respiration > tricarboxylic acid cycle > mitochondrial NAD-dependent malic enzyme (2):
LOC4343294 LOC4349051
